Anisindione Action (PW122441)

Organism: Homo sapiens
Category: Drug Action

Description:
Anisindione is a synthetic vitamin K antagonist derived from indanedione that is used only if coumarin-derived anticoagulants such as warfarin or coumadin cannot be taken, due to its side effects. It is also marketed as Miradon or Unidone. Anisindione works as other vitamin K antagonists, by reducing the stores of reduced vitamin K, by inhibiting the vitamin K gamma reductase complex, and preventing the recycling of the vitamin K within the cell. This in turn prevents coagulation factors VIII, IX, X as well as prothrombin, factor II, from activating, which in turn prevents fibrin clots from being formed and stabilized. Anisindione is administered orally and is absorbed in the intestine and enters the liver. There, it inhibits the vitamin K epoxide reductase complex, preventing vitamin K1 2,3-epoxide from being recycled into reduced vitamin K. This leads to less reduced vitamin K to be present in order to react with the precursors of coagulation factors II, VII, IX and X through the vitamin K dependent gamma-carboxylase, and prevents those coagulation factors from being produced. Normally, coagulation factor IX is activated by factor XIa, which then, with the addition of coagulation factor VIII, forms the tenase complex that activates coagulation factor X. Activated coagulation factor Xa then joins with coagulation factor V to form the prothrombinase complex which forms thrombin from prothrombin. Thrombin is then necessary to convert fibrinogen to loose fibrin within the blood plasma, as well as converting coagulation factor XIII into its activated form. The fibrin then is able to polymerizes, and is stabilized into a water insoluble clot by coagulation factor XIIIa. The presence of anisindione and the absence of reduced vitamin K prevents this coagulation cascade from occurring as much due to lack of substrates, and thus helps to prevent blood clotting.

Proteins:
Vitamin K epoxide reductase complex subunit 1 (VKORC1, Q9BQB6); Vitamin K-dependent gamma-carboxylase (GGCX, P38435); Coagulation factor IX (F9, P00740); Coagulation factor VIII (F8, P00451); Coagulation factor X (F10, P00742); Coagulation factor V (F5, P12259); Fibrinogen alpha chain (FGA, P02671); Fibrinogen beta chain (FGB, P02675); Fibrinogen gamma chain (FGG, P02679); Coagulation factor XIII A chain (F13A1, P00488); Coagulation factor XIII B chain (F13B, P05160)

Compounds and other labels in the diagram:
Anisindione; Calcium; Cortexolone; Inhibition; Precursors of Prothrombin and coagulation factors VII, IX, ad X; Prothrombin and coagulation factors VII, IX and X; Reduced Vitamin K (phylloquinone); Vitamin K1 2,3-epoxide

Reactions among these elements:
1. Precursors of Prothrombin and coagulation factors VII, IX, ad X => Prothrombin and coagulation factors VII, IX and X; enzyme: Vitamin K-dependent gamma-carboxylase (GGCX)
2. Vitamin K1 2,3-epoxide => Reduced Vitamin K (phylloquinone); enzyme: Vitamin K epoxide reductase complex subunit 1 (VKORC1), Vitamin K-dependent gamma-carboxylase (GGCX)

References:
PMID 13652026, PMID 17139284, PMID 17016423, PMID 11752352